Homologous recombination - Neisseria elongata
KEGG pathway nel03440
Organism: Neisseria elongata (Prokaryotes > Bacteria > Betaproteobacteria > Neisseria)
Derived from the reference map by orthology, which does not show that the pathway is active here.
Class: Genetic Information Processing > Replication and repair

Genes:
* NELON_00990: single-stranded DNA exonuclease [K07462; EC 3.1.-.-]
* NELON_10320: single-stranded DNA-binding protein [K03111]
* NELON_07565: DNA recombination protein RecO [K03584]
* recR (NELON_09735): recombination protein RecR [K06187]
* recA (NELON_05565): recombinase A [K03553]
* NELON_00190: DNA polymerase I [K02335; EC 2.7.7.7]
* NELON_01885: ATP-dependent DNA helicase RuvA [K03550]
* NELON_07315: ATP-dependent DNA helicase RuvB [K03551; EC 5.6.2.4]
* NELON_11595: crossover junction endodeoxyribonuclease RuvC [K01159; EC 3.1.21.10]
* NELON_02520: ATP-dependent DNA helicase RecG [K03655; EC 5.6.2.4]
* NELON_10240: transcriptional regulator [K03655; EC 5.6.2.4]
* NELON_05645: exodeoxyribonuclease V subunit beta [K03582; EC 3.1.11.5]
* NELON_05465: exodeoxyribonuclease V subunit gamma [K03583; EC 3.1.11.5]
* NELON_03455: exodeoxyribonuclease V subunit alpha [K03581; EC 3.1.11.5]
* NELON_00825: DNA polymerase III subunit alpha [K02337; EC 2.7.7.7]
* NELON_11660: DNA polymerase III subunit beta [K02338; EC 2.7.7.7]
* NELON_00045: DNA polymerase III subunit beta [K02338; EC 2.7.7.7]
* NELON_03820: DNA polymerase III subunit gamma and tau family protein [K02343; EC 2.7.7.7]
* NELON_03400: DNA polymerase III subunit delta [K02340; EC 2.7.7.7]
* NELON_04055: DNA polymerase III subunit delta' [K02341; EC 2.7.7.7]
* NELON_10420: DNA polymerase III subunit epsilon [K02342; EC 2.7.7.7]
* NELON_10790: DNA polymerase III subunit epsilon [K02342; EC 2.7.7.7]
* NELON_03440: DNA polymerase III subunit chi [K02339; EC 2.7.7.7]
* NELON_11540: primosome assembly protein PriA [K04066; EC 5.6.2.4]
* NELON_03965: primosomal replication protein N [K02686]
